# Glycerophospholipid metabolism - Egibacter rhizosphaerae
KEGG pathway erz00564
Organism: Egibacter rhizosphaerae (Prokaryotes > Bacteria > Actinomycetota > Egibacter)
Projected from a reference pathway through KEGG orthologs, so not all of it need apply to this organism.
Class: Metabolism > Lipid metabolism

Phosphatidylethanolamine (PE) biosynthesis, PA => PS => PE (module M00093, complete in this genome):
1) Phosphatidate => CDP-diacylglycerol. CTP + Phosphatidate <=> Diphosphate + CDP-diacylglycerol (R01799, EC 2.7.7.41). Catalysed by phosphatidate cytidylyltransferase: ER308_04955.
2) CDP-diacylglycerol => Phosphatidylserine. CDP-diacylglycerol + L-Serine <=> CMP + Phosphatidylserine (R01800, EC 2.7.8.8). Catalysed by CDP-diacylglycerol---serine O-phosphatidyltransferase: ER308_11410.
3) Phosphatidylserine => Phosphatidylethanolamine. Phosphatidylserine <=> Phosphatidylethanolamine + CO2 (R02055, EC 4.1.1.65). Catalysed by phosphatidylserine decarboxylase: ER308_11415.

Further reactions:
  1,2-Diacyl-sn-glycerol => Phosphatidate. ATP + 1,2-Diacyl-sn-glycerol <=> ADP + Phosphatidate (R02240, EC 2.7.1.107). Catalysed by diacylglycerol kinase (ATP): ER308_20495.
  sn-Glycero-3-phosphocholine => sn-Glycerol 3-phosphate + Choline. sn-Glycero-3-phosphocholine + H2O <=> Choline + sn-Glycerol 3-phosphate (R01030, EC 3.1.4.46). Catalysed by glycerophosphoryl diester phosphodiesterase: ER308_06270, ER308_03825, ER308_16120.
  1-Acyl-sn-glycerol 3-phosphate => Phosphatidate. Phosphatidate + CoA <=> 1-Acyl-sn-glycerol 3-phosphate + Acyl-CoA (R02241, EC 2.3.1.51). Catalysed by 1-acyl-sn-glycerol-3-phosphate acyltransferase: ER308_00305, ER308_14585, ER308_20175.
  sn-Glycerol 3-phosphate <=> Glycerone phosphate. sn-Glycerol 3-phosphate + FAD <=> Glycerone phosphate + FADH2 (R00848, EC 1.1.5.3). Catalysed by glycerol-3-phosphate dehydrogenase: ER308_14580.
  sn-Glycerol 3-phosphate => 1-Acyl-sn-glycerol 3-phosphate. sn-Glycerol 3-phosphate + Acyl-CoA <=> 1-Acyl-sn-glycerol 3-phosphate + CoA (R00851, EC 2.3.1.15). Catalysed by glycerol-3-phosphate O-acyltransferase / dihydroxyacetone phosphate acyltransferase: ER308_20895.
  sn-Glycero-3-phosphoethanolamine => Ethanolamine + sn-Glycerol 3-phosphate. sn-Glycero-3-phosphoethanolamine + H2O <=> Ethanolamine + sn-Glycerol 3-phosphate (R01470, EC 3.1.4.46). Catalysed by glycerophosphoryl diester phosphodiesterase: ER308_06270, ER308_03825, ER308_16120.
  CDP-diacylglycerol => Phosphatidylglycerophosphate. CDP-diacylglycerol + sn-Glycerol 3-phosphate <=> CMP + Phosphatidylglycerophosphate (R01801, EC 2.7.8.5). Catalysed by CDP-diacylglycerol---glycerol-3-phosphate 3-phosphatidyltransferase: pgsA (ER308_14590), ER308_19045.
  CDP-diacylglycerol + Phosphatidylglycerol => Cardiolipin. Phosphatidylglycerol + CDP-diacylglycerol <=> Cardiolipin + CMP (R02030, EC 2.7.8.41). Catalysed by cardiolipin synthase (CMP-forming): ER308_19895.

Modules complete in this genome:
  Phosphatidylethanolamine (PE) biosynthesis, PA => PS => PE (M00093)
